Organism: Rattus norvegicus (translated from human by orthology)
Evidence: text mining, prediction, high-throughput screens or automatic expansion of pathway diagrams; not curated as such by hand

Text-mined or predicted regulation:
- Transcription factors without a cited paper, each regulates transcription of [this gene product]: A0A8I5ZMQ8, Foxa1 [ENCODE-proximal, PAZAR, DoRothEA confidence D]; Egr1, Esr1, Ets1, Hnf4a [PAZAR, DoRothEA confidence D]; Foxp1 [JASPAR, PAZAR, DoRothEA confidence C]

Target: Dusp11
Identifier: Q4KM79
Protein name: RNA/RNP complex-1-interacting phosphatase